# Other glycan degradation - Streptomyces tuirus
KEGG pathway stui00511
Organism: Streptomyces tuirus (Prokaryotes > Bacteria > Actinomycetota > Streptomyces)
Derived from the reference map by orthology, which does not show that the pathway is active here.
Class: Metabolism > Glycan biosynthesis and metabolism

Genes
* GCM10017668_59060: neuramidase [K01186; EC 3.2.1.18]
* GCM10017668_04510: beta-galactosidase [K01190; EC 3.2.1.23]
* lacZ (GCM10017668_56360): beta-galactosidase [K01190; EC 3.2.1.23]
* GCM10017668_58190: beta-galactosidase [K01190; EC 3.2.1.23]
* GCM10017668_25070: beta-N-acetylhexosaminidase [K12373; EC 3.2.1.52]
* GCM10017668_26350: beta-N-acetylhexosaminidase [K12373; EC 3.2.1.52]
* GCM10017668_44090: hypothetical protein [K12373; EC 3.2.1.52]
* GCM10017668_60150: alpha-mannosidase [K01191; EC 3.2.1.24]
* GCM10017668_62820: alpha-mannosidase [K01191; EC 3.2.1.24]
